MapMan bin: Cytoskeleton organisation > microtubular network > microtubule Tubulin heterodimer formation > gamma-Tubulin Ring Complex (gamma-TuRC) > component GCP2
Species: Glycine max
Database: MapMan bin assignment (MapMan store resource 533)
Identifier: 20.1.2.1.2
Parent bin: Cytoskeleton organisation > microtubular network > microtubule Tubulin heterodimer formation > gamma-Tubulin Ring Complex (gamma-TuRC)

Genes assigned to this bin (3):
- LOC100795585 (gamma-tubulin complex component 2)
- glyma.20g051200
- LOC100791588 (gamma-tubulin complex component 2)
